Regulon: ORGLA03G0387300 targets (part 11 of 14)
Species: Oryza glaberrima
Database: PlantRegMap

Genes with the motif in their promoter, continued:
ORGLA04G0237200, ORGLA07G0226500, ORGLA05G0047900, EPlOGLG00000014101, ORGLA08G0177600, ORGLA12G0037500, EPlOGLG00000034042, ORGLA02G0200700, EPlOGLG00000021899, ORGLA09G0033300, EPlOGLG00000000789, EPlOGLG00000039366, EPlOGLG00000004275, EPlOGLG00000020424, ORGLA01G0155700, ORGLA07G0113600, ORGLA01G0308100, EPlOGLG00000004968, ORGLA02G0327800, ORGLA09G0158400, ORGLA05G0178700, ORGLA04G0234100, ORGLA09G0160100, EPlOGLG00000020260, ORGLA12G0039000,
ORGLA08G0069300, ORGLA07G0046400, ORGLA05G0044100, ORGLA07G0107700, EPlOGLG00000033721, ORGLA03G0359700, ORGLA05G0026600, ORGLA02G0153500, ORGLA04G0207600, ORGLA07G0086900, ORGLA03G0327800, ORGLA10G0072100, ORGLA11G0016200, ORGLA07G0183600, EPlOGLG00000030440, ORGLA07G0065600, EPlOGLG00000002516, ORGLA01G0361600, ORGLA01G0116400, ORGLA04G0229700, ORGLA05G0197700, ORGLA03G0180200, ORGLA01G0352600, EPlOGLG00000033710, EPlOGLG00000034978,
EPlOGLG00000026716, ORGLA04G0010600, EPlOGLG00000001928, ORGLA02G0308600, ORGLA05G0128800, ORGLA07G0001200, ORGLA05G0217500, ORGLA05G0157300, ORGLA01G0244600, ORGLA03G0349100, ORGLA08G0228800, ORGLA04G0238900, ORGLA04G0087200, EPlOGLG00000034407, ORGLA01G0404400, EPlOGLG00000029895, EPlOGLG00000030051, ORGLA06G0197100, EPlOGLG00000020257, ORGLA09G0113000, EPlOGLG00000014847, ORGLA07G0078800, ORGLA05G0220600, ORGLA09G0121000, EPlOGLG00000039631,
ORGLA07G0239000, ORGLA07G0081800, ORGLA02G0247500, ORGLA04G0161200, ORGLA04G0190900, EPlOGLG00000035652, ORGLA03G0343400, ORGLA04G0016100, ORGLA01G0315200, ORGLA12G0082900, EPlOGLG00000022232, EPlOGLG00000021486, ORGLA04G0186000, ORGLA02G0179300, ORGLA02G0116000, EPlOGLG00000032301, ORGLA07G0209900, ORGLA09G0074800, EPlOGLG00000019426, ORGLA03G0015600, ORGLA05G0033700, ORGLA05G0151600, ORGLA08G0179000, EPlOGLG00000035257, ORGLA06G0062200,
ORGLA12G0010600, ORGLA06G0130500, ORGLA06G0091500, EPlOGLG00000031452, ORGLA09G0086400, ORGLA12G0130400, EPlOGLG00000020955, EPlOGLG00000024618, ORGLA07G0216900, EPlOGLG00000020017, ORGLA04G0067200, ORGLA03G0056000, ORGLA07G0030900, ORGLA01G0234300, ORGLA03G0228800, EPlOGLG00000035266, ORGLA03G0033100, ORGLA01G0293000, EPlOGLG00000009093, ORGLA04G0158000, ORGLA01G0064400, ORGLA02G0036300, ORGLA04G0214600, ORGLA07G0019700, ORGLA03G0240600,
ORGLA02G0233200, ORGLA03G0416600, ORGLA08G0012300, ORGLA12G0124400, EPlOGLG00000016250, EPlOGLG00000028740, ORGLA03G0306600, ORGLA02G0011100, ORGLA12G0202600, ORGLA08G0225900, ORGLA04G0126900, EPlOGLG00000030083, ORGLA04G0131600, EPlOGLG00000023477, ORGLA01G0131000, ORGLA03G0405000, ORGLA12G0005400, ORGLA08G0054600, EPlOGLG00000004187, ORGLA03G0259100, ORGLA08G0043100, ORGLA08G0096100, EPlOGLG00000019888, ORGLA06G0010800, ORGLA11G0024300,
ORGLA02G0261800, ORGLA08G0228500, ORGLA01G0285900, EPlOGLG00000018597, EPlOGLG00000025666, ORGLA06G0280500, ORGLA01G0100100, ORGLA01G0306800, EPlOGLG00000040579, ORGLA02G0333900, ORGLA02G0086100, EPlOGLG00000028921, ORGLA03G0328300, EPlOGLG00000025405, ORGLA11G0130500, ORGLA07G0053300, ORGLA06G0062500, ORGLA01G0305100, ORGLA05G0025300, ORGLA03G0077000, ORGLA08G0003700, EPlOGLG00000008410, ORGLA08G0048300, ORGLA09G0067300, EPlOGLG00000002052,
ORGLA11G0161900, EPlOGLG00000036328, ORGLA07G0049200, ORGLA10G0000400, ORGLA08G0157500, ORGLA05G0073200, ORGLA08G0035200, EPlOGLG00000013167, ORGLA04G0211100, ORGLA02G0165100, EPlOGLG00000008473, ORGLA06G0062300, ORGLA03G0055300, ORGLA05G0034600, EPlOGLG00000019641, EPlOGLG00000036915, ORGLA07G0077200, EPlOGLG00000027358, ORGLA01G0405000, ORGLA03G0121400, ORGLA05G0232500, ORGLA03G0220900, ORGLA07G0102300, ORGLA03G0259700, ORGLA06G0196900,
EPlOGLG00000025604, ORGLA01G0310000, ORGLA05G0028400, EPlOGLG00000034255, ORGLA06G0235200, EPlOGLG00000020296, ORGLA07G0129300, ORGLA10G0107100, ORGLA07G0075200, ORGLA04G0116700, ORGLA11G0210400, ORGLA08G0165300, EPlOGLG00000022448, ORGLA10G0069800, ORGLA03G0371300, ORGLA06G0021500, ORGLA03G0388300, ORGLA12G0004100, ORGLA12G0164500, ORGLA07G0030500, ORGLA03G0375200, ORGLA01G0403900, ORGLA12G0044000, ORGLA03G0355300, ORGLA07G0201000,
ORGLA02G0329700, ORGLA05G0137200, EPlOGLG00000039332, ORGLA10G0025100, ORGLA01G0240800, ORGLA09G0056400, ORGLA05G0172800, ORGLA04G0015300, ORGLA04G0156300, ORGLA01G0262800, ORGLA02G0359900, EPlOGLG00000034343, ORGLA07G0167000, ORGLA08G0071300, ORGLA11G0055900, EPlOGLG00000026066, ORGLA12G0066800, ORGLA05G0039800, ORGLA11G0140100, ORGLA04G0218800, ORGLA12G0040800, ORGLA01G0023100, ORGLA11G0160900, EPlOGLG00000004470, ORGLA03G0074200,
ORGLA03G0343200, ORGLA08G0185300, ORGLA01G0012200, EPlOGLG00000022912, ORGLA04G0146500, ORGLA06G0012100, ORGLA05G0164700, EPlOGLG00000037638, EPlOGLG00000026591, ORGLA07G0135800, EPlOGLG00000009688, EPlOGLG00000008341, EPlOGLG00000034454, EPlOGLG00000019024, EPlOGLG00000010752, EPlOGLG00000037088, EPlOGLG00000028972, ORGLA03G0263500, ORGLA07G0069300, EPlOGLG00000027094, ORGLA04G0076600, ORGLA04G0263300, ORGLA03G0362300, ORGLA05G0208900, ORGLA08G0123500,
ORGLA03G0235900, ORGLA02G0137100, ORGLA07G0044400, ORGLA10G0108200, ORGLA06G0174200, ORGLA01G0351200, EPlOGLG00000022554, ORGLA12G0051500, ORGLA10G0091400, ORGLA01G0403400, ORGLA02G0142200, ORGLA05G0151800, ORGLA08G0183500, ORGLA05G0194800, ORGLA08G0003600, ORGLA08G0170700, ORGLA01G0032600, EPlOGLG00000013860, ORGLA07G0179500, ORGLA03G0004800, ORGLA07G0254500, EPlOGLG00000033134, ORGLA08G0135900, ORGLA01G0062200, ORGLA03G0028700,
ORGLA04G0230200, EPlOGLG00000031505, ORGLA02G0225800, ORGLA07G0156400, ORGLA05G0203100, ORGLA12G0141800, ORGLA03G0346000, ORGLA07G0251700, EPlOGLG00000022622, ORGLA05G0012300, ORGLA01G0150700, ORGLA10G0028700, ORGLA03G0261600, ORGLA01G0102900, ORGLA05G0131200, ORGLA10G0094400, ORGLA07G0223700, EPlOGLG00000023140, EPlOGLG00000019939, ORGLA11G0020100, ORGLA11G0128600, ORGLA02G0035700, ORGLA02G0016600, ORGLA01G0323700, ORGLA03G0022600,
ORGLA08G0056000, ORGLA10G0049700, ORGLA06G0220800, ORGLA07G0146300, ORGLA07G0173000, ORGLA11G0132900, ORGLA06G0023900, EPlOGLG00000033369, EPlOGLG00000019781, ORGLA07G0071300, ORGLA06G0084000, ORGLA05G0132100, ORGLA12G0167700, ORGLA11G0058600, ORGLA07G0137800, ORGLA11G0090900, EPlOGLG00000001838, ORGLA02G0007300, EPlOGLG00000004082, ORGLA09G0147800, ORGLA05G0210900, ORGLA08G0225500, EPlOGLG00000024466, EPlOGLG00000032305, ORGLA04G0102100,
EPlOGLG00000030799, ORGLA01G0016700, EPlOGLG00000004044, ORGLA06G0083200, ORGLA03G0367700, EPlOGLG00000027274, ORGLA11G0109000, ORGLA01G0115500, ORGLA02G0267500, EPlOGLG00000005757, EPlOGLG00000002773, ORGLA05G0179900, ORGLA03G0331400, ORGLA09G0140200, ORGLA05G0062600, ORGLA09G0142900, ORGLA03G0104200, ORGLA01G0200100, ORGLA05G0166600, ORGLA03G0270300, ORGLA03G0354300, ORGLA09G0080700, ORGLA05G0121200, ORGLA06G0222000, ORGLA02G0174400,
ORGLA02G0096900, ORGLA05G0140300, ORGLA10G0085600, ORGLA06G0225200, ORGLA12G0041900, ORGLA11G0141900, EPlOGLG00000006383, ORGLA03G0063300, ORGLA01G0115600, ORGLA07G0131100, ORGLA07G0065200, ORGLA05G0077000, EPlOGLG00000015404, ORGLA10G0080500, ORGLA09G0039200, EPlOGLG00000027785, EPlOGLG00000017439, ORGLA05G0200400, ORGLA03G0035300, ORGLA11G0122400, ORGLA04G0232500, ORGLA04G0201200, ORGLA02G0150700, ORGLA11G0026100, ORGLA03G0165200,
ORGLA03G0359800, ORGLA06G0078500, ORGLA12G0132700, ORGLA03G0036700, ORGLA06G0264800, ORGLA12G0080900, EPlOGLG00000004435, ORGLA07G0209600, ORGLA03G0166900, ORGLA11G0214400, ORGLA05G0224500, ORGLA01G0132400, ORGLA09G0089500, ORGLA04G0044000, ORGLA07G0161700, ORGLA10G0131200, ORGLA09G0016600, ORGLA07G0222500, ORGLA11G0030300, ORGLA10G0070200, ORGLA03G0230300, ORGLA01G0026100, ORGLA09G0143200, ORGLA06G0046700, ORGLA08G0097700,
ORGLA06G0079600, ORGLA08G0143900, ORGLA11G0095100, ORGLA09G0135800, EPlOGLG00000025442, EPlOGLG00000034217, ORGLA03G0141100, ORGLA12G0028800, ORGLA06G0131400, ORGLA09G0101600, ORGLA02G0260100, ORGLA12G0091700, ORGLA04G0252300, ORGLA07G0160700, EPlOGLG00000028423, EPlOGLG00000039708, EPlOGLG00000021539, ORGLA07G0245200, ORGLA01G0282600, ORGLA02G0270000, ORGLA11G0092100, ORGLA05G0169200, EPlOGLG00000023067, ORGLA05G0172400, ORGLA09G0060900,
ORGLA09G0035600, ORGLA07G0040000, EPlOGLG00000040867, EPlOGLG00000026694, ORGLA02G0343900, ORGLA04G0045000, EPlOGLG00000031610, ORGLA07G0029700, EPlOGLG00000023440, ORGLA08G0184300, ORGLA04G0167300, ORGLA03G0076800, EPlOGLG00000020543, ORGLA01G0015600, ORGLA07G0105400, ORGLA07G0032400, ORGLA02G0311700, ORGLA02G0226600, ORGLA06G0145700, EPlOGLG00000031339, ORGLA02G0314900, ORGLA01G0360400, EPlOGLG00000024961, ORGLA01G0117900, ORGLA11G0159500,
ORGLA11G0164500, ORGLA03G0293100, EPlOGLG00000021855, EPlOGLG00000031150, ORGLA05G0009400, ORGLA04G0136100, ORGLA05G0049700, ORGLA10G0134700, ORGLA11G0215400, ORGLA02G0004800, ORGLA03G0313700, ORGLA04G0012400, ORGLA05G0082100, ORGLA01G0367300, ORGLA03G0386400, ORGLA01G0204100, ORGLA05G0117000, ORGLA02G0322000, ORGLA01G0318800, EPlOGLG00000006947, ORGLA05G0134300, ORGLA07G0212000, ORGLA02G0014900, ORGLA01G0060700, ORGLA12G0202100,
ORGLA02G0269600, EPlOGLG00000016736, ORGLA06G0064300, EPlOGLG00000032214, ORGLA10G0078200, ORGLA08G0079100, ORGLA03G0077200, ORGLA02G0062200, EPlOGLG00000021336, EPlOGLG00000003713, EPlOGLG00000033797, ORGLA03G0284600, ORGLA03G0270900, ORGLA06G0111300, ORGLA12G0144000, ORGLA07G0268800, ORGLA06G0065200, ORGLA11G0142900, ORGLA05G0136300, ORGLA04G0114100, ORGLA04G0199500, ORGLA05G0151000, EPlOGLG00000018759, ORGLA05G0171400, EPlOGLG00000019544,
EPlOGLG00000024006, EPlOGLG00000014605, ORGLA11G0000900, ORGLA06G0147500, EPlOGLG00000017973, ORGLA01G0065300, ORGLA07G0016600, EPlOGLG00000040706, EPlOGLG00000016637, ORGLA04G0075800, ORGLA01G0178200, ORGLA02G0239800, EPlOGLG00000014856, ORGLA07G0006500, EPlOGLG00000017742, ORGLA02G0316700, EPlOGLG00000025255, ORGLA03G0202300, ORGLA08G0131400, ORGLA07G0025100, ORGLA06G0292400, EPlOGLG00000035551, EPlOGLG00000008005, ORGLA05G0179100, ORGLA03G0092500,
ORGLA03G0236300, ORGLA12G0138900, EPlOGLG00000016726, EPlOGLG00000037577, ORGLA05G0219200, ORGLA09G0083500, ORGLA03G0169800, EPlOGLG00000029652, ORGLA02G0262500, ORGLA09G0126100, ORGLA11G0201000, ORGLA02G0219600, ORGLA09G0144500, ORGLA11G0089700, EPlOGLG00000018485, ORGLA01G0407900, EPlOGLG00000001974, ORGLA08G0131800, ORGLA06G0132400, ORGLA03G0079900, EPlOGLG00000031404, ORGLA02G0083300, EPlOGLG00000016582, ORGLA01G0289800, ORGLA07G0209400,
ORGLA12G0043300, ORGLA12G0016300, ORGLA10G0101000, ORGLA08G0001900, ORGLA06G0145500, EPlOGLG00000024601, ORGLA03G0295100, ORGLA12G0161500, ORGLA09G0095500, ORGLA07G0015100, EPlOGLG00000018312, ORGLA03G0261000, ORGLA02G0200400, EPlOGLG00000035434, EPlOGLG00000028973, EPlOGLG00000026969, EPlOGLG00000017927, ORGLA06G0229400, ORGLA02G0000800, ORGLA06G0172500, ORGLA02G0221400, ORGLA07G0182300, ORGLA04G0140200, ORGLA03G0061500, ORGLA05G0105700,
ORGLA08G0040800, EPlOGLG00000035614, ORGLA11G0064700, ORGLA06G0144400, EPlOGLG00000034297, ORGLA05G0228800, ORGLA03G0267400, ORGLA01G0134300, ORGLA10G0101400, ORGLA08G0015900, ORGLA03G0022300, EPlOGLG00000027548, EPlOGLG00000032211, ORGLA08G0017000, ORGLA07G0143300, ORGLA09G0171100, ORGLA10G0014400, ORGLA08G0037500, ORGLA01G0250300, ORGLA07G0255000, ORGLA10G0002400, ORGLA04G0051700, ORGLA05G0047400, EPlOGLG00000036349, ORGLA12G0152800,
ORGLA01G0098700, ORGLA03G0213200, ORGLA02G0272400, EPlOGLG00000034134, EPlOGLG00000032544, EPlOGLG00000035232, ORGLA03G0348000, EPlOGLG00000007614, ORGLA12G0000300, ORGLA03G0001600, EPlOGLG00000024593, ORGLA09G0081800, EPlOGLG00000010300, ORGLA05G0127800, ORGLA06G0033100, ORGLA09G0166600, EPlOGLG00000022829, ORGLA06G0065000, ORGLA08G0133400, ORGLA02G0028300, EPlOGLG00000041068, ORGLA02G0179400, EPlOGLG00000009153, EPlOGLG00000032334, ORGLA03G0161700,
EPlOGLG00000040924, ORGLA03G0264100, ORGLA04G0147200, ORGLA01G0051400, EPlOGLG00000008293, ORGLA05G0016800, ORGLA04G0177100, ORGLA01G0347400, ORGLA02G0197700, ORGLA05G0216600, ORGLA03G0167900, ORGLA11G0125200, EPlOGLG00000025328, ORGLA09G0000500, ORGLA08G0161700, ORGLA01G0102100, ORGLA09G0119500, ORGLA04G0180200, EPlOGLG00000034286, EPlOGLG00000020084, ORGLA07G0115200, ORGLA01G0084400, ORGLA10G0119600, ORGLA12G0167300, EPlOGLG00000007010,
ORGLA01G0386800, ORGLA06G0077700, EPlOGLG00000033959, ORGLA02G0076600, EPlOGLG00000025497, ORGLA04G0271300, EPlOGLG00000024290, ORGLA03G0319200, ORGLA03G0261300, ORGLA07G0167500, EPlOGLG00000033151, ORGLA04G0057100, ORGLA05G0155800, ORGLA11G0052400, ORGLA09G0102500, ORGLA07G0151900, ORGLA06G0176100, EPlOGLG00000000837, EPlOGLG00000035556, ORGLA08G0222900, EPlOGLG00000024494, ORGLA03G0280000, ORGLA01G0155500, EPlOGLG00000025495, EPlOGLG00000019219,
ORGLA12G0142700, ORGLA12G0037700, ORGLA07G0142700, ORGLA08G0224100, EPlOGLG00000029933, ORGLA04G0108000, ORGLA10G0129900, ORGLA01G0146400, ORGLA03G0244200, ORGLA06G0207700, EPlOGLG00000032643, ORGLA03G0142300, EPlOGLG00000003435, ORGLA01G0312900, ORGLA11G0146100, ORGLA12G0072800, ORGLA01G0299200, EPlOGLG00000017324, EPlOGLG00000031742, ORGLA05G0039100, EPlOGLG00000015639, ORGLA11G0006400, EPlOGLG00000035951, ORGLA03G0128500, ORGLA01G0335200,
ORGLA10G0130400, ORGLA01G0001600, ORGLA12G0047700, EPlOGLG00000017415, ORGLA08G0026900, EPlOGLG00000008901, ORGLA03G0215600, ORGLA01G0039800, ORGLA02G0033900, ORGLA04G0245100, EPlOGLG00000019743, EPlOGLG00000028420, ORGLA02G0249200, ORGLA08G0020300, ORGLA02G0053600, ORGLA09G0116400, ORGLA03G0210800, ORGLA10G0041100, ORGLA04G0037900, ORGLA04G0092200, ORGLA02G0063800, ORGLA11G0054000, ORGLA06G0242300, ORGLA07G0113200, ORGLA07G0225100,
ORGLA01G0064500, ORGLA03G0322100, ORGLA01G0248200, ORGLA01G0297000, ORGLA01G0183000, ORGLA02G0164000, ORGLA04G0160500, ORGLA12G0031400, ORGLA06G0238500, EPlOGLG00000026319, ORGLA01G0137900, ORGLA07G0087300, ORGLA08G0126500, ORGLA01G0181400, EPlOGLG00000029866, ORGLA03G0274900, ORGLA09G0075400, ORGLA04G0234700, ORGLA09G0116700, ORGLA03G0351000, ORGLA03G0020900, ORGLA01G0371500, ORGLA02G0270100, ORGLA06G0103200, ORGLA06G0205100,
ORGLA08G0185100, ORGLA08G0121300, ORGLA12G0083700, ORGLA06G0134700, EPlOGLG00000020113, ORGLA05G0205200, ORGLA11G0138300, ORGLA06G0000200, EPlOGLG00000031582, ORGLA01G0180600, EPlOGLG00000019048, ORGLA06G0021100, ORGLA11G0026200, EPlOGLG00000019955, ORGLA11G0046000, EPlOGLG00000018941, EPlOGLG00000020760, ORGLA07G0117000, EPlOGLG00000000737, ORGLA06G0041100, ORGLA01G0400400, ORGLA10G0029100, ORGLA03G0310400, ORGLA03G0336500, ORGLA01G0159900,
ORGLA02G0090500, ORGLA01G0170200, ORGLA12G0135100, EPlOGLG00000031525, ORGLA04G0085200, ORGLA09G0153500, EPlOGLG00000000117, ORGLA07G0160100, EPlOGLG00000001108, ORGLA04G0090100, EPlOGLG00000022018, ORGLA02G0237800, ORGLA05G0059000, ORGLA12G0140300, EPlOGLG00000030176, ORGLA11G0118000, EPlOGLG00000033902, ORGLA05G0040000, ORGLA03G0277200, ORGLA08G0126100, ORGLA09G0162000, ORGLA07G0212500, ORGLA03G0091700, EPlOGLG00000028348, ORGLA08G0054500,
EPlOGLG00000006352, ORGLA03G0041400, EPlOGLG00000034464, EPlOGLG00000040410, ORGLA11G0212100, ORGLA07G0067200, ORGLA02G0006900, ORGLA02G0118200, EPlOGLG00000034442, ORGLA06G0022100, EPlOGLG00000007132, EPlOGLG00000032081, ORGLA01G0142400, ORGLA06G0052400, ORGLA01G0278000, ORGLA06G0104000, ORGLA07G0135100, ORGLA06G0282300, EPlOGLG00000015258, EPlOGLG00000029386, ORGLA07G0051500, EPlOGLG00000004558, ORGLA11G0025000, ORGLA07G0148600, EPlOGLG00000039284,
ORGLA03G0282900, ORGLA04G0179100, EPlOGLG00000013794, ORGLA03G0221900, ORGLA03G0314900, EPlOGLG00000013002, ORGLA02G0340900, ORGLA10G0142700, ORGLA02G0011600, ORGLA07G0164700, ORGLA04G0237800, ORGLA03G0329700, ORGLA03G0079300, ORGLA12G0039500, ORGLA03G0142100, EPlOGLG00000001641, EPlOGLG00000028889, ORGLA01G0112000, ORGLA10G0038300, ORGLA05G0007600, EPlOGLG00000025480, ORGLA03G0169200, ORGLA02G0051600, ORGLA03G0127600, ORGLA06G0011100,
ORGLA04G0207400, ORGLA03G0137200, EPlOGLG00000019092, ORGLA03G0054100, ORGLA10G0017000, ORGLA08G0077400, EPlOGLG00000009007, ORGLA02G0025300, ORGLA11G0062500, EPlOGLG00000034572, ORGLA12G0203600, ORGLA05G0125900, EPlOGLG00000027979, ORGLA07G0186500, ORGLA03G0381100, EPlOGLG00000028111, ORGLA07G0019500, ORGLA12G0130900, ORGLA02G0220300, ORGLA08G0176200, ORGLA03G0300000, ORGLA01G0283000, EPlOGLG00000019439, EPlOGLG00000008845, ORGLA05G0138200,
ORGLA08G0039300, ORGLA02G0106600, ORGLA04G0155400, ORGLA11G0117400, ORGLA04G0186100, ORGLA07G0032600, ORGLA04G0041700, ORGLA05G0061100, EPlOGLG00000025469, EPlOGLG00000012784, EPlOGLG00000041058, ORGLA03G0060500, EPlOGLG00000038758, ORGLA08G0028400, ORGLA10G0129500, ORGLA01G0299300, ORGLA07G0208800, ORGLA08G0069500, ORGLA08G0163700, ORGLA08G0209700, ORGLA11G0221100, ORGLA09G0134900, ORGLA03G0137300, ORGLA09G0061800, ORGLA06G0229000,
ORGLA02G0166600, ORGLA12G0022900, ORGLA08G0112000, EPlOGLG00000026706, ORGLA01G0246000, ORGLA09G0136100, EPlOGLG00000026241, ORGLA04G0251200, EPlOGLG00000030750, ORGLA03G0208600, EPlOGLG00000020655, EPlOGLG00000009939, ORGLA08G0000400, ORGLA12G0028000, EPlOGLG00000010336, ORGLA03G0198800, ORGLA06G0071800, ORGLA07G0056700, EPlOGLG00000020290, EPlOGLG00000040463, EPlOGLG00000032218, EPlOGLG00000011420, ORGLA11G0166200, ORGLA05G0236000, ORGLA11G0082300,
ORGLA02G0198900, ORGLA03G0402900, EPlOGLG00000033594, ORGLA06G0167000, ORGLA03G0063600, EPlOGLG00000007946, ORGLA01G0037600, ORGLA07G0246900, ORGLA05G0185300, EPlOGLG00000030162, ORGLA10G0043100, ORGLA08G0116400, ORGLA01G0221000, ORGLA12G0148400, ORGLA01G0111400, ORGLA11G0095200, EPlOGLG00000018261, ORGLA08G0217300, ORGLA11G0219600, ORGLA01G0273800, ORGLA11G0137400, EPlOGLG00000015012, ORGLA02G0222300, ORGLA02G0095000, EPlOGLG00000013050,
EPlOGLG00000001620, EPlOGLG00000010327, ORGLA12G0132900, EPlOGLG00000004467, EPlOGLG00000007813, ORGLA01G0105600, ORGLA05G0075500, ORGLA11G0005700, ORGLA02G0205100, ORGLA12G0161700, ORGLA12G0083400, ORGLA06G0002800, ORGLA05G0095900, ORGLA06G0087900, EPlOGLG00000032322, EPlOGLG00000013228, EPlOGLG00000019454, EPlOGLG00000017188, ORGLA01G0364200, EPlOGLG00000034238, ORGLA05G0183000, EPlOGLG00000027046, EPlOGLG00000005830, ORGLA07G0158800, EPlOGLG00000029767,
ORGLA07G0189700, EPlOGLG00000011374, ORGLA02G0192400, ORGLA07G0217200, ORGLA04G0163300, ORGLA06G0126600, ORGLA09G0049100, ORGLA02G0245800, ORGLA09G0119600, ORGLA03G0055500, ORGLA01G0198600, ORGLA07G0189600, ORGLA12G0126000, EPlOGLG00000018644, ORGLA08G0062900, ORGLA06G0199400, ORGLA05G0021400, EPlOGLG00000029163, ORGLA12G0162300, ORGLA05G0114600, ORGLA05G0111000, ORGLA02G0072500, ORGLA07G0170500, ORGLA06G0158500, ORGLA01G0168500,
ORGLA01G0395500, ORGLA06G0227400, ORGLA04G0259400, ORGLA05G0125200, EPlOGLG00000035423, ORGLA03G0345600, ORGLA03G0084200, EPlOGLG00000024261, ORGLA01G0401400, ORGLA08G0172500, ORGLA04G0173000, ORGLA04G0081300, ORGLA02G0278200, ORGLA03G0239900, ORGLA10G0020900, ORGLA04G0054200, ORGLA08G0016500, ORGLA03G0317100, ORGLA01G0359600, ORGLA02G0116300, ORGLA03G0293700, EPlOGLG00000029193, ORGLA03G0154100, ORGLA04G0167700, ORGLA05G0029200,
ORGLA07G0040700, ORGLA05G0183800, EPlOGLG00000034093, EPlOGLG00000027637, ORGLA02G0111900, EPlOGLG00000014770, EPlOGLG00000034201, EPlOGLG00000032283, ORGLA05G0196700, ORGLA10G0009600, ORGLA06G0096800, EPlOGLG00000004171, ORGLA11G0072500, ORGLA06G0132800, ORGLA06G0213100, ORGLA02G0064900, ORGLA08G0189300, ORGLA06G0191600, ORGLA10G0022300, ORGLA01G0334200, ORGLA09G0114300, ORGLA06G0230100, ORGLA06G0033300, ORGLA08G0051200, ORGLA03G0269800,
ORGLA02G0056600, ORGLA01G0301800, ORGLA01G0296400, ORGLA02G0051400, ORGLA10G0098100, ORGLA01G0167100, ORGLA12G0202200, ORGLA08G0006900, ORGLA08G0218100, ORGLA02G0315900, ORGLA12G0021200, EPlOGLG00000012681, ORGLA08G0175400, ORGLA12G0003500, ORGLA01G0248800, EPlOGLG00000033022, ORGLA03G0319300, EPlOGLG00000008094, EPlOGLG00000036793, ORGLA07G0123200, ORGLA05G0081900, ORGLA01G0145400, ORGLA02G0069100, EPlOGLG00000019278, ORGLA01G0389200,
EPlOGLG00000025932, ORGLA12G0125500, ORGLA03G0148800, ORGLA02G0108300, EPlOGLG00000012913, ORGLA02G0170800, ORGLA09G0172200, ORGLA09G0155600, EPlOGLG00000013889, ORGLA09G0072800, ORGLA01G0412300, ORGLA11G0006200, ORGLA09G0065900, EPlOGLG00000006830, ORGLA09G0139200, ORGLA09G0098400, ORGLA08G0052500, EPlOGLG00000027891, ORGLA03G0177900, EPlOGLG00000016677, ORGLA05G0141500, ORGLA01G0208800, ORGLA03G0165600, ORGLA02G0064400, ORGLA06G0083900,
EPlOGLG00000001966, ORGLA08G0173700, EPlOGLG00000024873, ORGLA02G0028200, EPlOGLG00000025381, ORGLA06G0073100, ORGLA02G0211000, ORGLA03G0040900, ORGLA05G0030800, EPlOGLG00000012522, ORGLA07G0177900, EPlOGLG00000025598, ORGLA01G0079900, MLO, ORGLA04G0175600, ORGLA06G0090600, ORGLA02G0020100, ORGLA06G0139400, ORGLA06G0079900, ORGLA03G0073800, ORGLA06G0207600, ORGLA10G0054000, EPlOGLG00000021881, ORGLA06G0154700, ORGLA05G0141600,
ORGLA07G0053500, EPlOGLG00000013336, ORGLA12G0176100, ORGLA12G0108500, ORGLA09G0013100, EPlOGLG00000033543, ORGLA02G0022800, ORGLA07G0015600, ORGLA07G0207600, ORGLA01G0274600, ORGLA05G0146300, ORGLA12G0200100, ORGLA01G0220200, EPlOGLG00000029825, ORGLA02G0260000, ORGLA02G0288600, ORGLA11G0063400, ORGLA05G0028200, ORGLA05G0078300, ORGLA04G0195900, ORGLA06G0287100, EPlOGLG00000023916, ORGLA01G0122000, ORGLA11G0047800, ORGLA02G0056000,
ORGLA12G0147400, ORGLA04G0174800, EPlOGLG00000033386, ORGLA03G0162600, ORGLA02G0314200, ORGLA12G0033100, ORGLA04G0110900, EPlOGLG00000020059, ORGLA02G0053000, ORGLA01G0333800, EPlOGLG00000034021, ORGLA11G0125100, ORGLA11G0219400, ORGLA01G0013600, EPlOGLG00000005324, ORGLA06G0081300, ORGLA02G0327200, ORGLA11G0080800, EPlOGLG00000019700, ORGLA04G0116000, EPlOGLG00000017717, ORGLA11G0018000, ORGLA09G0041800, ORGLA02G0159400, ORGLA02G0182400,
ORGLA03G0053400, ORGLA02G0348600, ORGLA02G0281400, ORGLA03G0190500, ORGLA08G0059200, ORGLA01G0395200, EPlOGLG00000021764, ORGLA02G0274000, ORGLA06G0286100, ORGLA02G0091500, ORGLA06G0223600, ORGLA11G0037800, ORGLA02G0337100, ORGLA08G0041500, ORGLA04G0270500, EPlOGLG00000040726, ORGLA04G0278100, ORGLA08G0166300, ORGLA01G0113200, EPlOGLG00000020282, ORGLA04G0087100, ORGLA06G0031500, EPlOGLG00000014845, EPlOGLG00000025791, ORGLA01G0103800,
ORGLA07G0148500, EPlOGLG00000034261, ORGLA07G0125600, ORGLA03G0132200, ORGLA07G0154500, ORGLA03G0123700, ORGLA01G0073300, ORGLA10G0069400, ORGLA12G0139400, ORGLA10G0103000, ORGLA03G0133800, ORGLA06G0201600, ORGLA12G0042200, ORGLA01G0206700, EPlOGLG00000003082, EPlOGLG00000040609, EPlOGLG00000004692, ORGLA05G0046700, ORGLA11G0128700, EPlOGLG00000003897, EPlOGLG00000041030, ORGLA05G0198100, EPlOGLG00000030981, ORGLA01G0380600, EPlOGLG00000011502,
ORGLA12G0025100, ORGLA11G0118600, ORGLA03G0177100, ORGLA07G0168300, ORGLA05G0040500, ORGLA07G0144900, ORGLA04G0185500, ORGLA06G0009400, ORGLA07G0116400, ORGLA12G0001400, ORGLA03G0351100, EPlOGLG00000002964, ORGLA05G0162600, ORGLA06G0156800, ORGLA07G0021300, ORGLA03G0044300, ORGLA01G0399000, ORGLA05G0111400, EPlOGLG00000036078, ORGLA09G0080800, ORGLA06G0200700, ORGLA05G0162800, ORGLA01G0193400, ORGLA05G0027900, ORGLA07G0099000,
ORGLA02G0029300, ORGLA03G0251700, EPlOGLG00000001954, ORGLA02G0092300, ORGLA07G0163800, ORGLA10G0076200, ORGLA09G0089800, ORGLA12G0041400, ORGLA01G0092100, EPlOGLG00000039608, ORGLA08G0155000, ORGLA12G0018300, ORGLA07G0087000, EPlOGLG00000019540, ORGLA05G0025000, ORGLA07G0124300, ORGLA07G0175200, ORGLA12G0164400, ORGLA01G0194400, EPlOGLG00000019382, ORGLA01G0216600, ORGLA10G0127700, ORGLA02G0296100, ORGLA01G0074200, ORGLA01G0070900,
ORGLA03G0225100, ORGLA01G0008100, ORGLA06G0296200, ORGLA06G0195300, ORGLA05G0065200, ORGLA01G0373400, EPlOGLG00000009602, ORGLA04G0109900, EPlOGLG00000032226, ORGLA12G0028500, ORGLA08G0199900, ORGLA03G0281000, ORGLA04G0114800, ORGLA12G0058800, ORGLA01G0197500, ORGLA02G0348300, ORGLA04G0100500, ORGLA03G0366700, ORGLA04G0128700, ORGLA02G0013300, ORGLA02G0325100, ORGLA01G0005100, ORGLA01G0329000, ORGLA08G0158600, EPlOGLG00000004208,
ORGLA06G0140800, ORGLA08G0083800, EPlOGLG00000015949, ORGLA01G0334100, ORGLA11G0154000, ORGLA03G0088300, ORGLA05G0044400, ORGLA02G0165300, ORGLA12G0206400, ORGLA03G0411400, ORGLA02G0169800, ORGLA12G0170300, ORGLA11G0109300, EPlOGLG00000008516, ORGLA03G0155500, ORGLA02G0200100, ORGLA03G0409800, ORGLA02G0301400, ORGLA01G0185800, ORGLA12G0165800, ORGLA05G0062700, ORGLA05G0225000, ORGLA03G0134700, EPlOGLG00000036769, ORGLA07G0148900,
ORGLA03G0080400, ORGLA02G0327600, ORGLA03G0385400, ORGLA03G0049400, ORGLA03G0077900, ORGLA07G0251200, ORGLA03G0263400, ORGLA09G0048400, ORGLA01G0078200, ORGLA03G0052000, ORGLA09G0088600, ORGLA11G0189800, ORGLA07G0235200, ORGLA01G0408000, ORGLA12G0051600, ORGLA02G0245100, ORGLA07G0165800, ORGLA01G0078400, ORGLA11G0162200, ORGLA06G0069900, ORGLA01G0199700, ORGLA06G0281900, ORGLA02G0238300, EPlOGLG00000005462, ORGLA03G0275000,
ORGLA03G0283500, ORGLA08G0020200, EPlOGLG00000034471, ORGLA05G0131300, ORGLA01G0331500, ORGLA10G0110100, ORGLA07G0130300, ORGLA01G0108900, ORGLA03G0310000, ORGLA03G0112400, EPlOGLG00000032740, ORGLA07G0064300, ORGLA01G0258700, ORGLA03G0203800, ORGLA07G0245300, ORGLA11G0000400, ORGLA09G0134000, ORGLA04G0121100, ORGLA08G0180800, ORGLA06G0199900, ORGLA05G0132200, ORGLA05G0052800, EPlOGLG00000035521, EPlOGLG00000036003, ORGLA03G0308000,
EPlOGLG00000034071, ORGLA07G0011700, ORGLA02G0021400, ORGLA05G0112000, EPlOGLG00000032814, ORGLA09G0165500, EPlOGLG00000006297, ORGLA01G0281900, ORGLA02G0206900, ORGLA11G0189500, ORGLA07G0196300, ORGLA06G0143000, ORGLA05G0151900, ORGLA10G0113000, ORGLA11G0024200, ORGLA03G0373000, ORGLA02G0243700, ORGLA06G0288100, ORGLA01G0050000, ORGLA09G0014900, ORGLA12G0181300, ORGLA10G0118600, EPlOGLG00000029503, ORGLA12G0018500, ORGLA04G0265500,
ORGLA07G0002100, EPlOGLG00000027052, ORGLA08G0172300, EPlOGLG00000020395, EPlOGLG00000038724, ORGLA05G0122600, ORGLA02G0310300, EPlOGLG00000033905, EPlOGLG00000028979, ORGLA01G0042400, EPlOGLG00000019374, ORGLA02G0248400, ORGLA03G0070400, EPlOGLG00000000764, ORGLA05G0240800, ORGLA05G0233000, ORGLA02G0072900, ORGLA04G0134700, EPlOGLG00000007456, ORGLA10G0142800, EPlOGLG00000015672, ORGLA01G0136900, ORGLA01G0398900, ORGLA12G0168300, EPlOGLG00000036160,
ORGLA01G0355200, EPlOGLG00000018664, ORGLA08G0234300, EPlOGLG00000003995, EPlOGLG00000036064, ORGLA05G0085400, ORGLA07G0043300, EPlOGLG00000010122, ORGLA01G0350600, EPlOGLG00000021347, ORGLA11G0094000, ORGLA02G0317300, ORGLA07G0131700, EPlOGLG00000023675, ORGLA08G0159300, ORGLA05G0175500, ORGLA02G0188100, ORGLA06G0129700, ORGLA12G0003100, EPlOGLG00000019438, EPlOGLG00000026103, ORGLA04G0264000, EPlOGLG00000032363, ORGLA11G0061400, EPlOGLG00000019916
